Organism: Brevundimonas intermedia. Proteins placed by automatic annotation (unreviewed entries).

Sub-pathway: dimethylallyl diphosphate from (2E)-4-hydroxy-3-methylbutenyl diphosphate
Step 1 of 1: 4-hydroxy-3-methylbut-2-enyl diphosphate reductase (EC 1.17.7.4). Genes: ispH (EGY25_11405, A0A4Y9RXW2)
  dimethylallyl diphosphate + 2 oxidized [2Fe-2S]-[ferredoxin] + H2O = (2E)-4-hydroxy-3-methylbut-2-enyl diphosphate + 2 reduced [2Fe-2S]-[ferredoxin] + 2 H(+) [RHEA:24825]
  isopentenyl diphosphate + 2 oxidized [2Fe-2S]-[ferredoxin] + H2O = (2E)-4-hydroxy-3-methylbut-2-enyl diphosphate + 2 reduced [2Fe-2S]-[ferredoxin] + 2 H(+) [RHEA:24488]

Pathway: dimethylallyl diphosphate biosynthesis (isoprenoid biosynthesis) in Brevundimonas intermedia.
